Organism: Anthoceros agrestis
Source: MapMan bin assignment (PLAZA 5.0)

Genes assigned to this bin (1):
- AagrBONN_evm.TU.Sc2ySwM_228.4976

MapMan bin: Protein homeostasis > autophagy > nucleation complexes > regulatory kinase component VPS15
Identifier: 19.3.2.4
Parent bin: Protein homeostasis > autophagy > nucleation complexes
